A KEGG organism pathway
Organism: Phascolarctos cinereus (koala) (Eukaryotes > Animals > Mammals > other Metatheria)
Derived from the reference map by orthology, which does not show that the pathway is active here.

[Interactions and regulation (reference wiring, genes placed by orthology)]
- CD80/CD86 activates CD28.
- FASLG activates FAS.
- CD40LG activates CD40.
- LOC110214297/LOC110214304 activates TSHR.
- CD86 activates CD28.
- LOC110214297/LOC110214304 inhibits TSHR.

[Genes]
- TPO (110193820): thyroid peroxidase [K00431; EC 1.11.1.8]
- 110220292: granzyme B [K01353; EC 3.4.21.79]
- CD40 (110193707): tumor necrosis factor receptor superfamily member 5 isoform X1 [K03160]
- CD40LG (110197721): CD40 ligand [K03161]
- TSHR (110200916): LOW QUALITY PROTEIN: thyrotropin receptor [K04249]
- FASLG (110197002): tumor necrosis factor ligand superfamily member 6 [K04389]
- FAS (110198951): tumor necrosis factor receptor superfamily member 6 [K04390]
- TSHB (110216823): thyrotropin subunit beta [K05251]
- CD80 (110208066): T-lymphocyte activation antigen CD80 isoform X1 [K05412]
- CD86 (110208102): T-lymphocyte activation antigen CD86 [K05413]
- LOC110199230 (110199230): interferon tau-2-like [K05414]
- LOC110199240 (110199240): interferon omega-1-like [K05414]
- LOC110199247 (110199247): interferon omega-1-like [K05414]
- LOC110199249 (110199249): interferon tau-2-like [K05414]
- LOC110199250 (110199250): interferon tau-2-like [K05414]
- LOC110199251 (110199251): interferon tau-2-like [K05414]
- LOC110199253 (110199253): interferon tau-2-like [K05414]
- LOC110199254 (110199254): interferon tau-2-like [K05414]
- LOC110199255 (110199255): interferon tau-2-like [K05414]
- LOC110201183 (110201183): interferon tau-2-like [K05414]
- LOC110201199 (110201199): interferon tau-2-like [K05414]
- LOC110201202 (110201202): interferon tau-2-like [K05414]
- LOC110201203 (110201203): interferon alpha-2-like [K05414]
- IL5 (110211821): interleukin-5 [K05428]
- IL2 (110223001): interleukin-2-like [K05429]
- IL4 (110211817): interleukin-4 [K05430]
- IL10 (110219537): interleukin-10 [K05443]
- CD28 (110198515): T-cell-specific surface glycoprotein CD28 [K06470]
- CTLA4 (110198519): cytotoxic T-lymphocyte protein 4 [K06538]
- 110199312: H-2 class I histocompatibility antigen, D-D alpha chain-like isoform X1 [K06751]
- 110199325: BOLA class I histocompatibility antigen, alpha chain BL3-7-like [K06751]
- 110199390: DLA class I histocompatibility antigen, A9\/A9 alpha chain-like isoform X1 [K06751]
- 110199902: HLA class I histocompatibility antigen, A-11 alpha chain-like [K06751]
- 110202415: HLA class I histocompatibility antigen, A-69 alpha chain-like isoform X1 [K06751]
- 110202416: class I histocompatibility antigen, Gogo-OKO alpha chain-like isoform X1 [K06751]
- 110203128: class I histocompatibility antigen, Gogo-OKO alpha chain-like isoform X1 [K06751]
- 110203695: HLA class I histocompatibility antigen, B-8 alpha chain-like [K06751]
- 110218416: zinc-alpha-2-glycoprotein-like isoform X1 [K06751]
- 110218421: class I histocompatibility antigen, F10 alpha chain-like [K06751]
- 110218435: zinc-alpha-2-glycoprotein-like isoform X1 [K06751]
- 110218436: zinc-alpha-2-glycoprotein-like isoform X1 [K06751]
- 110218438: major histocompatibility complex class I-related gene protein-like isoform X1 [K06751]
- 110218444: class I histocompatibility antigen, F10 alpha chain-like [K06751]
- 110218456: zinc-alpha-2-glycoprotein-like [K06751]
- 110218463: zinc-alpha-2-glycoprotein-like isoform X1 [K06751]
- 110218465: major histocompatibility complex class I-related gene protein-like isoform X1 [K06751]
- 110223003: HLA class I histocompatibility antigen, B-40 alpha chain-like [K06751]
- 110223021: HLA class I histocompatibility antigen, B-35 alpha chain-like isoform X1 [K06751]
- 110223022: class I histocompatibility antigen, Gogo-OKO alpha chain-like [K06751]
- 110199338: rano class II histocompatibility antigen, A beta chain-like isoform X1 [K06752]
- 110199339: HLA class II histocompatibility antigen, DQ beta 2 chain-like [K06752]
- 110199388: H-2 class II histocompatibility antigen, A-R alpha chain-like [K06752]
- 110199389: mamu class II histocompatibility antigen, DR alpha chain-like [K06752]
- 110199403: rano class II histocompatibility antigen, A beta chain-like [K06752]
- 110199459: HLA class II histocompatibility antigen, DM beta chain isoform X1 [K06752]
- 110199460: HLA class II histocompatibility antigen, DM alpha chain isoform X1 [K06752]
- 110201282: H-2 class II histocompatibility antigen, E-S beta chain-like [K06752]
- 110203296: DLA class II histocompatibility antigen, DR-1 beta chain-like [K06752]
- 110204537: DLA class II histocompatibility antigen, DR-1 beta chain-like [K06752]
- LOC110214297 (110214297): immunoglobulin heavy chain [K06856]
- LOC110214304 (110214304): immunoglobulin heavy chain [K06856]
- PRF1 (110200078): LOW QUALITY PROTEIN: perforin-1 [K07818]
- CGA (110200891): glycoprotein hormones alpha chain [K08522]
- TG (110216098): thyroglobulin [K10809]

Name of this pathway: Autoimmune thyroid disease - Phascolarctos cinereus (koala)
KEGG pathway pcw05320
Class: Human Diseases > Immune disease
